Clusters of the STRING functional association network
Organism: Streptomyces clavuligerus

Mixed, incl. aminoacyl-tRNA hydrolase activity, and Mitochondrial biogenesis AIM24: ANW17561.1, ANW17562.1, ANW17563.1, ANW17564.1, ANW17565.1
Mixed, incl. PQQ biosynthesis, and Glycoside hydrolase, family 28: ANW17283.1, ANW17284.1, ANW17285.1, ANW17286.1, ANW17287.1, ANW17288.1, ANW17290.1, ANW17291.1, ANW17337.1, ANW21784.1, ANW17338.1, ANW17340.1, ANW17341.1, pqqE, pqqD, pqqC, pqqB, ANW17346.1
PQQ biosynthesis, and Coenzyme PQQ synthesis protein D: ANW17340.1, ANW17341.1, pqqE, pqqD, pqqC, pqqB
Glycoside hydrolase, family 28, and F5/8 type C domain: ANW17283.1, ANW17284.1, ANW17285.1, ANW17286.1, ANW17287.1
Mostly uncharacterized, incl. Aminotransferase, class I/classII, and YheO-like: BB341_02215, ANW17114.1, ANW17115.1, ANW17116.1, ANW19404.1, ANW19418.1, ANW19419.1, ANW21949.1, ANW21035.1, ANW22079.1, ANW21036.1, ANW21448.1, ANW21449.1, ANW21450.1, ANW21451.1, ANW21452.1, ANW22126.1
Mixed, incl. YheO-like, and Aminotransferase, class I/classII: ANW19404.1, ANW21035.1, ANW22079.1, ANW21036.1, ANW21448.1, ANW21449.1, ANW21450.1, ANW21451.1, ANW21452.1, ANW22126.1
Mixed, incl. EamA domain, and Cellular response to iron ion starvation: ANW19404.1, ANW21035.1, ANW22079.1, ANW21036.1, ANW22126.1
Mixed, incl. YheO-like, and Helix_turn_helix, Arsenical Resistance Operon Repressor: ANW21448.1, ANW21449.1, ANW21450.1, ANW21451.1, ANW21452.1
Mixed, incl. PaaX-like, C-terminal, and Protein of unknown function (DUF1015): BB341_02215, ANW17114.1, ANW17115.1, ANW17116.1, ANW19418.1, ANW19419.1, ANW21949.1
Mostly uncharacterized, incl. IucA / IucC family, and NACHT nucleoside triphosphatase: ANW16732.1, ANW16733.1, ANW16734.1, ANW16735.1, ANW16793.1, ANW16794.1, ANW16795.1, ANW16796.1, ANW17002.1, ANW17875.1, ANW17973.1, ANW18049.1, ANW21842.1, ANW21857.1, ANW18761.1, ANW19306.1, ANW19307.1, ANW19308.1, ANW19309.1, ANW21938.1, ANW19355.1, ANW19365.1, ANW19564.1, ANW19688.1, ANW19704.1, ANW20184.1, ANW20247.1, ANW22022.1, ANW20430.1, ANW22029.1, ANW20913.1, ANW20914.1, ANW20915.1, aac1, ANW20917.1, ANW20918.1, ANW20919.1, ANW20920.1, ANW21037.1, ANW21094.1, ANW21292.1, ANW22099.1, ANW21324.1, ANW21325.1, ANW21419.1, ANW21420.1, ANW21659.1, ANW21660.1, ANW21671.1
Mostly uncharacterized, incl. IucA / IucC family, and Crp-type HTH domain: ANW16732.1, ANW16733.1, ANW16734.1, ANW16735.1, ANW17875.1, ANW17973.1, ANW18049.1, ANW21842.1, ANW21857.1, ANW18761.1, ANW19306.1, ANW19307.1, ANW19308.1, ANW19309.1, ANW21938.1, ANW19355.1, ANW19564.1, ANW19688.1, ANW20184.1, ANW20247.1, ANW22022.1, ANW20430.1, ANW22029.1, ANW22099.1, ANW21324.1, ANW21325.1
Mixed, incl. IucA / IucC family, and BL00235/CARNS1, N-terminal: ANW16732.1, ANW16733.1, ANW16734.1, ANW16735.1, ANW17875.1, ANW17973.1, ANW21842.1, ANW21857.1, ANW19306.1, ANW19307.1, ANW19308.1, ANW19309.1, ANW21938.1, ANW19688.1, ANW20184.1
Mixed, incl. Serine aminopeptidase, S33, and ABC-2 family transporter protein: ANW19306.1, ANW19307.1, ANW19308.1, ANW19309.1, ANW21938.1
Mixed, incl. IucA / IucC family, and BL00235/CARNS1, N-terminal: ANW16732.1, ANW16733.1, ANW16734.1, ANW16735.1, ANW17973.1, ANW21842.1
Mixed, incl. Alkaline phosphatase PhoX, and CobQ/CobB/MinD/ParA nucleotide binding domain: ANW18049.1, ANW19355.1, ANW19564.1, ANW22022.1, ANW22099.1, ANW21324.1, ANW21325.1
Mostly uncharacterized, incl. NACHT nucleoside triphosphatase, and TIR domain: ANW16793.1, ANW16794.1, ANW16795.1, ANW16796.1, ANW17002.1, ANW19365.1, ANW19704.1, ANW20913.1, ANW20914.1, ANW20915.1, aac1, ANW20917.1, ANW20918.1, ANW20919.1, ANW20920.1, ANW21037.1, ANW21094.1, ANW21292.1, ANW21419.1, ANW21420.1, ANW21659.1, ANW21660.1, ANW21671.1
Mixed, incl. NACHT nucleoside triphosphatase, and TIR domain: ANW19704.1, ANW20913.1, ANW20914.1, ANW20915.1, aac1, ANW20917.1, ANW20918.1, ANW20919.1, ANW20920.1, ANW21037.1, ANW21094.1, ANW21292.1, ANW21659.1, ANW21660.1, ANW21671.1
NACHT nucleoside triphosphatase, and Protein of unknown function (DUF4231): ANW19704.1, ANW20913.1, ANW21094.1, ANW21292.1, ANW21671.1
TIR domain, and Antibiotic resistance: ANW20914.1, ANW20915.1, aac1, ANW20917.1, ANW20918.1
Mixed, incl. Phosphotransferase enzyme family, and Protein of unknown function DUF6056: ANW16793.1, ANW16794.1, ANW16795.1, ANW16796.1, ANW17002.1, ANW19365.1, ANW21419.1, ANW21420.1
Mostly uncharacterized, incl. Putative adhesin, and Sugar-phosphatase activity: ANW17008.1, ANW17009.1, ANW17660.1, ANW17661.1, ANW17662.1, ANW17663.1, ANW17664.1, ANW19395.1, ANW21946.1, ANW19668.1, ANW20042.1, ANW20043.1, ANW20058.1, ANW20059.1, ANW20060.1, ANW20061.1, ANW20062.1, ANW20063.1, ANW20064.1, ANW22060.1, ANW20760.1, ANW21518.1
Mostly uncharacterized, incl. Sugar-phosphatase activity, and Ceramide glucosyltransferase: ANW19395.1, ANW21946.1, ANW19668.1, ANW20042.1, ANW20043.1, ANW20058.1, ANW20059.1, ANW20060.1, ANW20061.1, ANW20062.1, ANW20063.1, ANW20064.1, ANW22060.1, ANW20760.1, ANW21518.1
Mixed, incl. Sugar-phosphatase activity, and PAP2 superfamily: ANW20060.1, ANW20061.1, ANW20062.1, ANW20063.1, ANW20064.1
Mixed, incl. Ceramide glucosyltransferase, and Galactose oxidase-like, Early set domain: ANW19668.1, ANW20042.1, ANW20043.1, ANW22060.1, ANW20760.1, ANW21518.1
Mixed, incl. Putative adhesin, and Transmembrane secretion effector: ANW17660.1, ANW17661.1, ANW17662.1, ANW17663.1, ANW17664.1
Mixed, incl. Degradation of aromatic compounds, and Domain of unknown function (DUF317): ANW17183.1, ANW17184.1, ANW17607.1, ANW17608.1, ANW17609.1, ANW17610.1, ANW17611.1, ANW17612.1, ANW17614.1, ANW19432.1, ANW19433.1, ANW19435.1, arcB, ANW19437.1, ANW19895.1, ANW19898.1
Degradation of aromatic compounds, and Acetoacetate decarboxylase domain superfamily: ANW17607.1, ANW17609.1, ANW17610.1, ANW17611.1, ANW17612.1
IMP dehydrogenase activity, and Peptidase C26: ANW17481.1, guaA, ANW18570.1, guaB2, guaB1
Mixed, incl. Multi antimicrobial extrusion protein, and Clavaminate synthase-like: ANW19432.1, ANW19433.1, ANW19435.1, arcB, ANW19437.1
Mostly uncharacterized, incl. Porin PorA, and Primosome complex: ANW16867.1, ANW17132.1, ANW17133.1, ANW17134.1, ANW17135.1, ANW17136.1, ANW17137.1, ANW17138.1, ANW17139.1, ANW17199.1, ANW17200.1, ANW17201.1, BB341_06995, ANW18051.1, ANW21874.1, ANW21873.1, ANW18730.1, ANW18731.1, ANW18732.1, ANW18733.1, ANW18734.1, ANW18735.1, ANW18736.1, ANW21929.1, ANW19183.1, ANW19597.1, ANW19599.1, ANW19600.1, ANW19601.1, ANW19602.1, ANW19603.1, ANW19604.1, ANW19605.1, ANW19606.1, ANW19607.1, ANW19608.1, ANW19609.1, ANW19610.1, ANW19611.1, ANW19612.1, ANW19613.1, ANW19614.1, ANW19625.1, ANW19626.1, ANW19627.1, ANW19628.1, ANW19629.1, whiB-2, ANW19631.1, ANW19632.1, ANW19633.1, ANW19663.1, ANW20103.1, ANW20336.1, ANW20337.1, ANW20338.1, ANW20342.1, ANW20424.1, BB341_22130
Mostly uncharacterized, incl. Porin PorA, and Domain of unknown function DUF5753: ANW16867.1, ANW17132.1, ANW17133.1, ANW17134.1, ANW17135.1, ANW17136.1, ANW17137.1, ANW17138.1, ANW17139.1, ANW17199.1, BB341_06995, ANW18051.1, ANW21874.1, ANW21873.1, ANW18730.1, ANW18731.1, ANW18732.1, ANW18733.1, ANW18734.1, ANW18735.1, ANW18736.1, ANW21929.1, ANW19183.1, ANW19597.1, ANW19625.1, ANW19626.1, ANW19627.1, ANW19628.1, ANW19629.1, whiB-2, ANW19631.1, ANW19632.1, ANW19633.1, ANW19663.1, ANW20103.1, ANW20336.1, ANW20337.1, ANW20338.1, ANW20342.1, ANW20424.1, BB341_22130
Mostly uncharacterized, incl. Porin PorA, and Trm112-like: ANW16867.1, ANW17132.1, ANW17133.1, ANW17134.1, ANW17135.1, ANW17136.1, ANW17137.1, ANW17138.1, ANW17139.1, ANW17199.1, BB341_06995, ANW18051.1, ANW21874.1, ANW21873.1, ANW18730.1, ANW18731.1, ANW18732.1, ANW18733.1, ANW18734.1, ANW18735.1, ANW18736.1, ANW21929.1, ANW19183.1, ANW19597.1, ANW19663.1, ANW20103.1, ANW20342.1, ANW20424.1, BB341_22130
Mostly uncharacterized, incl. Porin PorA, and Trm112-like: ANW16867.1, ANW17132.1, ANW17133.1, ANW17134.1, ANW17135.1, ANW17136.1, ANW17137.1, ANW17138.1, ANW17139.1, ANW17199.1, BB341_06995, ANW18051.1, ANW21874.1, ANW21873.1, ANW21929.1, ANW19183.1, ANW19597.1, ANW19663.1, ANW20103.1, ANW20342.1, ANW20424.1, BB341_22130
Mixed, incl. Copper resistance protein D, and Pyridoxamine 5-phosphate oxidase-related: ANW16867.1, ANW17199.1, BB341_06995, ANW18051.1, ANW21929.1, ANW19183.1, ANW19597.1, ANW19663.1, ANW20103.1, ANW20424.1
Mixed, incl. Copper resistance protein D, and Fusaric acid resistance protein-like: ANW16867.1, BB341_06995, ANW18051.1, ANW19663.1, ANW20424.1
Mixed, incl. Porin PorA, and Trm112-like: ANW17132.1, ANW17133.1, ANW17134.1, ANW17135.1, ANW17136.1, ANW17137.1, ANW17138.1, ANW17139.1, ANW20342.1, BB341_22130
Mixed, incl. Trm112-like, and Methyltransferase domain: ANW17133.1, ANW17134.1, ANW17135.1, ANW17138.1, ANW17139.1
Mixed, incl. Amino-acid racemase activity, and Aminotransferase class V domain: ANW18732.1, ANW18733.1, ANW18734.1, ANW18735.1, ANW18736.1
Mixed, incl. Protein of unknown function DUF2637, and Exodeoxyribonuclease V complex: ANW19626.1, ANW19627.1, ANW19628.1, ANW19629.1, whiB-2
Mostly uncharacterized, incl. DNA helicase, DnaB-like, N-terminal, and NlpC/P60 family: ANW19599.1, ANW19600.1, ANW19601.1, ANW19602.1, ANW19603.1, ANW19604.1, ANW19605.1, ANW19606.1, ANW19607.1, ANW19608.1, ANW19609.1, ANW19610.1, ANW19611.1, ANW19612.1, ANW19613.1, ANW19614.1
